Benzoate degradation - Arcobacter cloacae
KEGG pathway aclo00362
Organism: Arcobacter cloacae (Prokaryotes > Bacteria > Campylobacterota > Arcobacter)
Projected from a reference pathway through KEGG orthologs, so not all of it need apply to this organism.
Class: Metabolism > Xenobiotics biodegradation and metabolism

Catechol meta-cleavage, catechol => acetyl-CoA / 4-methylcatechol => propanoyl-CoA (module M00569, complete in this genome)
1. Catechol => 2-Hydroxymuconate semialdehyde. Catechol + Oxygen <=> 2-Hydroxymuconate semialdehyde (R00816, EC 1.13.11.2). Catalysed by catechol 2,3-dioxygenase: dmpB (ACLO_a0144).
2. 2-Hydroxymuconate semialdehyde => 2-Hydroxymuconate. 2-Hydroxymuconate semialdehyde + NAD+ + H2O <=> 2-Hydroxymuconate + NADH + H+ (R02762, EC 1.2.1.85). Catalysed by aminomuconate-semialdehyde/2-hydroxymuconate-6-semialdehyde dehydrogenase: dmpC (ACLO_a0142).
3. 2-Hydroxymuconate <=> gamma-Oxalocrotonate (R03966, EC 5.3.2.6). Catalysed by 4-oxalocrotonate tautomerase: dmpI (ACLO_a0137), ACLO_0963.
4. gamma-Oxalocrotonate => 2-Hydroxy-2,4-pentadienoate. gamma-Oxalocrotonate <=> 2-Hydroxy-2,4-pentadienoate + CO2 (R02602, EC 4.1.1.77). Catalysed by 2-oxo-3-hexenedioate decarboxylase: dmpH (ACLO_a0138).
  Alternative to steps 2-4: 2-Hydroxymuconate semialdehyde => 2-Hydroxy-2,4-pentadienoate. 2-Hydroxy-2,4-pentadienoate + Formate <=> 2-Hydroxymuconate semialdehyde + H2O (R02604, EC 3.7.1.9). Catalysed by 2-hydroxymuconate-semialdehyde hydrolase: bphD (ACLO_a0135).
5. 2-Hydroxy-2,4-pentadienoate => 4-Hydroxy-2-oxopentanoate. 2-Hydroxy-2,4-pentadienoate + H2O <=> 4-Hydroxy-2-oxopentanoate (R02601, EC 4.2.1.80). Catalysed by 2-oxopent-4-enoate/cis-2-oxohex-4-enoate hydratase: dmpE (ACLO_a0141).
6. 4-Hydroxy-2-oxopentanoate => Pyruvate + Acetaldehyde. Acetaldehyde + Pyruvate <=> 4-Hydroxy-2-oxopentanoate (R00750, EC 4.1.3.39). Catalysed by 4-hydroxy 2-oxovalerate aldolase: ACLO_1683; 4-hydroxy-2-oxovalerate/4-hydroxy-2-oxohexanoate aldolase: dmpG (ACLO_a0139).
7. Acetaldehyde <=> Acetyl-CoA. Acetaldehyde + CoA + NAD+ <=> Acetyl-CoA + NADH + H+ (R00228, EC 1.2.1.10). Catalysed by acetaldehyde/propanal dehydrogenase: dmpF (ACLO_a0140).
8. New starting compound: 4-Methylcatechol => 2-Hydroxy-5-methyl-cis,cis-muconic semialdehyde. 4-Methylcatechol + Oxygen <=> 2-Hydroxy-5-methyl-cis,cis-muconic semialdehyde (R05295, EC 1.13.11.2). Catalysed by catechol 2,3-dioxygenase: dmpB.
9. 2-Hydroxy-5-methyl-cis,cis-muconic semialdehyde => 2-Hydroxy-5-methyl-cis,cis-muconate. 2-Hydroxy-5-methyl-cis,cis-muconic semialdehyde + NAD+ + H2O <=> 2-Hydroxy-5-methyl-cis,cis-muconate + NADH + H+ (R05353, EC 1.2.1.85). Catalysed by aminomuconate-semialdehyde/2-hydroxymuconate-6-semialdehyde dehydrogenase: dmpC.
10. 2-Hydroxy-5-methyl-cis,cis-muconate <=> 2-Oxo-5-methyl-cis-muconate (R05389, EC 5.3.2.6). Catalysed by 4-oxalocrotonate tautomerase: dmpI, ACLO_0963.
11. 2-Oxo-5-methyl-cis-muconate => 2-Hydroxy-cis-hex-2,4-dienoate. 2-Oxo-5-methyl-cis-muconate <=> 2-Hydroxy-cis-hex-2,4-dienoate + CO2 (R05374, EC 4.1.1.77). Catalysed by 2-oxo-3-hexenedioate decarboxylase: dmpH.
  Alternative to steps 9-11: 2-Hydroxy-5-methyl-cis,cis-muconic semialdehyde => 2-Hydroxy-cis-hex-2,4-dienoate. 2-Hydroxy-5-methyl-cis,cis-muconic semialdehyde + H2O <=> Formate + 2-Hydroxy-cis-hex-2,4-dienoate (R05865, EC 3.7.1.9). Catalysed by 2-hydroxymuconate-semialdehyde hydrolase: bphD.
12. 2-Hydroxy-cis-hex-2,4-dienoate => 4-Hydroxy-2-oxohexanoic acid. 2-Hydroxy-cis-hex-2,4-dienoate + H2O <=> 4-Hydroxy-2-oxohexanoic acid (R05864, EC 4.2.1.132). Catalysed by 2-oxopent-4-enoate/cis-2-oxohex-4-enoate hydratase: dmpE.
13. 4-Hydroxy-2-oxohexanoic acid => Pyruvate + Propanal. Propanal + Pyruvate <=> 4-Hydroxy-2-oxohexanoic acid (R05298, EC 4.1.3.43). Catalysed by 4-hydroxy-2-oxovalerate/4-hydroxy-2-oxohexanoate aldolase: dmpG.
14. Propanal => Propanoyl-CoA. Propanal + NAD+ + CoA <=> Propanoyl-CoA + NADH + H+ (R09097, EC 1.2.1.87). Catalysed by acetaldehyde/propanal dehydrogenase: dmpF.

Benzene degradation, benzene => catechol (module M00548, complete in this genome)
1. Benzene => Phenol. Benzene + Oxygen + NADH + H+ <=> Phenol + NAD+ + H2O (R10042, EC 1.14.13.244). Catalysed by phenol/toluene 2-monooxygenase (NADH) P3/A3: dmpN (ACLO_a0152); phenol/toluene 2-monooxygenase (NADH) P1/A1: dmpL (ACLO_a0154); phenol/toluene 2-monooxygenase (NADH) P2/A2: dmpM (ACLO_a0153); phenol/toluene 2-monooxygenase (NADH) P4/A4: dmpO (ACLO_a0151); phenol/toluene 2-monooxygenase (NADH) P5/A5: dmpP (ACLO_a0150); phenol/toluene 2-monooxygenase (NADH) P0/A0: dmpK (ACLO_a0155).
2. Phenol => Catechol. Phenol + Oxygen + NADH + H+ <=> Catechol + NAD+ + H2O (R10043, EC 1.14.13.244). Catalysed by phenol/toluene 2-monooxygenase (NADH) P3/A3: dmpN; phenol/toluene 2-monooxygenase (NADH) P1/A1: dmpL; phenol/toluene 2-monooxygenase (NADH) P2/A2: dmpM; phenol/toluene 2-monooxygenase (NADH) P4/A4: dmpO; phenol/toluene 2-monooxygenase (NADH) P5/A5: dmpP; phenol/toluene 2-monooxygenase (NADH) P0/A0: dmpK.

Further reactions
  3-Oxoadipyl-CoA => Succinyl-CoA + Acetyl-CoA. Succinyl-CoA + Acetyl-CoA <=> CoA + 3-Oxoadipyl-CoA (R00829, EC 2.3.1.16). Catalysed by acetyl-CoA acyltransferase: fadI (ACLO_1633).
  Parapyruvate => Pyruvate. Parapyruvate <=> 2 Pyruvate (R00008, EC 4.1.3.17). Catalysed by 4-hydroxy-4-methyl-2-oxoglutarate aldolase: ACLO_1309.
  3-Hydroxypimeloyl-CoA => 3-Oxopimeloyl-CoA. 3-Hydroxypimeloyl-CoA + NAD+ <=> 3-Oxopimeloyl-CoA + NADH + H+ (R05305, EC 1.1.1.35). Catalysed by 3-hydroxyacyl-CoA dehydrogenase / enoyl-CoA hydratase / 3-hydroxybutyryl-CoA epimerase: fadJ (ACLO_1634).
  3-Oxopimeloyl-CoA => Glutaryl-CoA. 3-Oxopimeloyl-CoA + CoA <=> Glutaryl-CoA + Acetyl-CoA (R05586, EC 2.3.1.16). Catalysed by acetyl-CoA acyltransferase: fadI.
  Crotonoyl-CoA => (S)-3-Hydroxybutanoyl-CoA. (S)-3-Hydroxybutanoyl-CoA <=> Crotonoyl-CoA + H2O (R03026, EC 4.2.1.17). Catalysed by 3-hydroxyacyl-CoA dehydrogenase / enoyl-CoA hydratase / 3-hydroxybutyryl-CoA epimerase: fadJ.
  Acetoacetyl-CoA => Acetyl-CoA. 2 Acetyl-CoA <=> CoA + Acetoacetyl-CoA (R00238, EC 2.3.1.16, 2.3.1.9). Catalysed by acetyl-CoA C-acetyltransferase: fadI.
  Glutaconyl-1-CoA => Crotonoyl-CoA. Glutaconyl-1-CoA <=> Crotonoyl-CoA + CO2 (R03028, EC 1.3.8.6, 7.2.4.5). Catalysed by carboxybiotin decarboxylase: oadB1 (ACLO_0289), oadB2 (ACLO_1340).
  4-Carboxy-4-hydroxy-2-oxoadipate <=> Oxaloacetate + Pyruvate (R00350, EC 4.1.3.17). Catalysed by 4-hydroxy-4-methyl-2-oxoglutarate aldolase: ACLO_1309.
  3-Sulfocatechol => 2-Hydroxymuconate. 3-Sulfocatechol + Oxygen + H2O <=> 2-Hydroxymuconate + Sulfite (R07795, EC 1.13.11.2). Catalysed by catechol 2,3-dioxygenase: dmpB.

Modules complete in this genome
  Benzene degradation, benzene => catechol (M00548)
  Catechol meta-cleavage, catechol => acetyl-CoA / 4-methylcatechol => propanoyl-CoA (M00569)
